Cyanoamino acid metabolism - Caldicellulosiruptor obsidiansis
KEGG pathway cob00460
Organism: Caldicellulosiruptor obsidiansis (Prokaryotes > Bacteria > other Bacillota > Caldicellulosiruptor)
Genes are placed on KEGG's reference pathway by orthology. The organism may not use every step.
Class: Metabolism > Metabolism of other amino acids

## Reactions
  Dhurrin => (S)-4-Hydroxymandelonitrile. Dhurrin + H2O <=> (S)-4-Hydroxymandelonitrile + beta-D-Glucose (R10035, EC 3.2.1.21). Catalysed by beta-glucosidase: COB47_0413.
  Glycine <=> L-Serine. 5,10-Methylenetetrahydrofolate + Glycine + H2O <=> Tetrahydrofolate + L-Serine (R00945, EC 2.1.2.1). Catalysed by glycine hydroxymethyltransferase: COB47_1465.
  Prunasin => Mandelonitrile. Prunasin + H2O <=> Mandelonitrile + D-Glucose (R02558, EC 3.2.1.21). Catalysed by beta-glucosidase: COB47_0413.
  Amygdalin => Prunasin. Prunasin + D-Glucose <=> Amygdalin + H2O (R02985, EC 3.2.1.21). Catalysed by beta-glucosidase: COB47_0413.
  Lotaustralin => (2R)-2-Hydroxy-2-methylbutanenitrile. Lotaustralin + H2O <=> (2R)-2-Hydroxy-2-methylbutanenitrile + beta-D-Glucose (R10039, EC 3.2.1.21). Catalysed by beta-glucosidase: COB47_0413.
  Linamarin => Acetone cyanohydrin. Linamarin + H2O <=> Acetone cyanohydrin + beta-D-Glucose (R10040, EC 3.2.1.21). Catalysed by beta-glucosidase: COB47_0413.
